A KEGG organism pathway
Organism: Streptococcus parauberis (Prokaryotes > Bacteria > Bacilli > Streptococcus)
Projected from a reference pathway through KEGG orthologs, so not all of it need apply to this organism.

Genes:
- STP_1615: DNA-directed RNA polymerase beta chain [K03043; EC 2.7.7.6]
- STP_1614: DNA-directed RNA polymerase beta' chain [K03046; EC 2.7.7.6]
- rpoA (STP_0074): DNA-directed RNA polymerase alpha chain [K03040; EC 2.7.7.6]
- rpoZ (STP_1243): DNA-directed RNA polymerase omega chain [K03060; EC 2.7.7.6]
- STP_1432: DNA-directed RNA polymerase, delta subunit [K03048]

This pathway is RNA polymerase - Streptococcus parauberis.
KEGG pathway stk03020
Class: Genetic Information Processing > Transcription
